Organism: Pseudobacillus wudalianchiensis. Proteins placed by automatic annotation (unreviewed entries).

Sub-pathway: L-leucine from 3-methyl-2-oxobutanoate
Step 2 of 4: 3-isopropylmalate dehydratase (EC 4.2.1.33). Genes: leuC (A8F95_09325, A0A1B9AU84), leuD (A8F95_09320, A0A1B9AUF8)
  (2R,3S)-3-isopropylmalate = (2S)-2-isopropylmalate [RHEA:32287]
Step 3 of 4: 3-isopropylmalate dehydrogenase (EC 1.1.1.85). Genes: leuB (A8F95_09330, A0A1B9AUT2)
  (2R,3S)-3-isopropylmalate + NAD(+) = 4-methyl-2-oxopentanoate + CO2 + NADH [RHEA:32271]
Step 4 of 4: branched-chain-amino-acid transaminase (EC 2.6.1.42). Genes: A8F95_10160 (A0A1B9AMM2)
  L-leucine + 2-oxoglutarate = 4-methyl-2-oxopentanoate + L-glutamate [RHEA:18321]
  L-isoleucine + 2-oxoglutarate = (S)-3-methyl-2-oxopentanoate + L-glutamate [RHEA:24801]
  L-valine + 2-oxoglutarate = 3-methyl-2-oxobutanoate + L-glutamate [RHEA:24813]

Pathway: L-leucine biosynthesis (amino-acid biosynthesis) in Pseudobacillus wudalianchiensis.
